Pathway: Tyrosine metabolism - Aliisedimentitalea scapharcae
KEGG pathway asca00350
Organism: Aliisedimentitalea scapharcae (Prokaryotes > Bacteria > Alphaproteobacteria > Aliisedimentitalea)
Genes are placed on KEGG's reference pathway by orthology. The organism may not use every step.
Class: Metabolism > Amino acid metabolism

Tyrosine degradation, tyrosine => homogentisate (module M00044, partly present)
(1) L-Tyrosine <=> 3-(4-Hydroxyphenyl)pyruvate. L-Tyrosine + 2-Oxoglutarate <=> 3-(4-Hydroxyphenyl)pyruvate + L-Glutamate (R00734, EC 2.6.1.1, 2.6.1.9). Catalysed by aspartate aminotransferase: QEZ52_15790, QEZ52_19740; aspartate aminotransferase: QEZ52_18135; histidinol-phosphate aminotransferase: QEZ52_07230, hisC (QEZ52_08105), QEZ52_13580, QEZ52_16460.
(2) 3-(4-Hydroxyphenyl)pyruvate => Homogentisate. 3-(4-Hydroxyphenyl)pyruvate + Oxygen <=> Homogentisate + CO2 (R02521, EC 1.13.11.27). Catalysed by 4-hydroxyphenylpyruvate dioxygenase: hppD (QEZ52_13640).
(3) Homogentisate => 4-Maleylacetoacetate. Homogentisate + Oxygen <=> 4-Maleylacetoacetate (R02519, EC 1.13.11.5). Catalysed by homogentisate 1,2-dioxygenase: hmgA (QEZ52_03080).
(4) 4-Maleylacetoacetate <=> 4-Fumarylacetoacetate (R03181, EC 5.2.1.2). Catalysed by maleylacetoacetate isomerase: maiA (QEZ52_03050).
(5) 4-Fumarylacetoacetate => Acetoacetate + Fumarate. Acetoacetate + Fumarate <=> 4-Fumarylacetoacetate + H2O (R01364, EC 3.7.1.2). Catalysed by fumarylacetoacetase: fahA (QEZ52_03075).

Homoprotocatechuate degradation, homoprotocatechuate => 2-oxohept-3-enedioate (module M00533, partly present)
(1) 3,4-Dihydroxyphenylacetate <=> 2-Hydroxy-5-carboxymethylmuconate semialdehyde. 3,4-Dihydroxyphenylacetate + Oxygen <=> 2-Hydroxy-5-carboxymethylmuconate semialdehyde (R03303, EC 1.13.11.15). Catalysed by 3,4-dihydroxyphenylacetate 2,3-dioxygenase: hpaD (QEZ52_19230).
(2) 2-Hydroxy-5-carboxymethylmuconate semialdehyde <=> 5-Carboxymethyl-2-hydroxymuconate. 2-Hydroxy-5-carboxymethylmuconate semialdehyde + NAD+ + H2O <=> 5-Carboxymethyl-2-hydroxymuconate + NADH + H+ (R04418, EC 1.2.1.60). Catalysed by 5-carboxymethyl-2-hydroxymuconic-semialdehyde dehydrogenase: hpaE (QEZ52_19225).
(3) 5-Carboxymethyl-2-hydroxymuconate <=> 5-Carboxy-2-oxohept-3-enedioate (R04379, EC 5.3.3.10). Catalysed by 5-carboxymethyl-2-hydroxymuconate isomerase: QEZ52_19220.
(4) 5-Carboxy-2-oxohept-3-enedioate => 2-Hydroxyhepta-2,4-dienedioate. Reaction R04380. No gene is listed for this step.
(5) 2-Hydroxyhepta-2,4-dienedioate <=> 2-Oxohept-3-enedioate. Reaction R04134. No gene is listed for this step.

Further reactions
3,4-Dihydroxy-L-phenylalanine => Dopamine. 3,4-Dihydroxy-L-phenylalanine <=> Dopamine + CO2 (R02080, EC 4.1.1.28). Catalysed by aromatic-L-amino-acid/L-tryptophan decarboxylase: QEZ52_01075, QEZ52_15835, QEZ52_19245.
L-Tyrosine => Tyramine. L-Tyrosine <=> Tyramine + CO2 (R00736, EC 4.1.1.28). Catalysed by aromatic-L-amino-acid/L-tryptophan decarboxylase: QEZ52_01075, QEZ52_15835, QEZ52_19245.
2,5-Dihydroxybenzoate => Maleylpyruvate. 2,5-Dihydroxybenzoate + Oxygen <=> Maleylpyruvate (R02656, EC 1.13.11.4). Catalysed by gentisate 1,2-dioxygenase: QEZ52_02820.
3-Fumarylpyruvate => Pyruvate + Fumarate. 3-Fumarylpyruvate + H2O <=> Fumarate + Pyruvate (R01085, EC 3.7.1.20). Catalysed by fumarylpyruvate hydrolase: QEZ52_02815.
4-Hydroxyphenylacetate => 3,4-Dihydroxyphenylacetate. 4-Hydroxyphenylacetate + Oxygen + NADH + H+ <=> 3,4-Dihydroxyphenylacetate + NAD+ + H2O (R02698, EC 1.14.14.9). Catalysed by 4-hydroxyphenylacetate 3-monooxygenase: QEZ52_01065, QEZ52_16965.
2-Hydroxyhepta-2,4-dienedioate => 2,4-Dihydroxyhept-2-enedioate. 2-Hydroxyhepta-2,4-dienedioate + H2O <=> 2,4-Dihydroxyhept-2-enedioate (R06897, EC 4.2.1.-). Catalysed by 2-oxo-hept-3-ene-1,7-dioate hydratase: hpaH (QEZ52_19255).
2,4-Dihydroxyhept-2-enedioate => Succinate semialdehyde. Succinate semialdehyde + Pyruvate <=> 2,4-Dihydroxyhept-2-enedioate (R01647, EC 4.1.2.52). Catalysed by 4-hydroxy-2-oxoheptanedioate aldolase: QEZ52_11170, QEZ52_19260.
Succinate semialdehyde => Succinate. Succinate semialdehyde + NAD+ + H2O <=> Succinate + NADH + H+ (R00713, EC 1.2.1.16). Catalysed by succinate-semialdehyde dehydrogenase / glutarate-semialdehyde dehydrogenase: QEZ52_00050, QEZ52_18255.
Succinate semialdehyde => Succinate. Succinate semialdehyde + NADP+ + H2O <=> Succinate + NADPH + H+ (R00714, EC 1.2.1.16, 1.2.1.79). Catalysed by succinate-semialdehyde dehydrogenase / glutarate-semialdehyde dehydrogenase: QEZ52_00050, QEZ52_18255.
2-Oxohept-3-enedioate => 2,4-Dihydroxyhept-2-enedioate. 2-Oxohept-3-enedioate + H2O <=> 2,4-Dihydroxyhept-2-enedioate (R04132, EC 4.2.1.-). Catalysed by 2-oxo-hept-3-ene-1,7-dioate hydratase: hpaH.
3-Hydroxyphenylacetate => 3,4-Dihydroxyphenylacetate. 3-Hydroxyphenylacetate + Oxygen + NADH + H+ <=> 3,4-Dihydroxyphenylacetate + NAD+ + H2O (R03299, EC 1.14.14.9). Catalysed by 4-hydroxyphenylacetate 3-monooxygenase: QEZ52_01065, QEZ52_16965.
(R)-3-(4-Hydroxyphenyl)lactate <=> 3-(4-Hydroxyphenyl)pyruvate. (R)-3-(4-Hydroxyphenyl)lactate + NAD+ <=> 3-(4-Hydroxyphenyl)pyruvate + NADH + H+ (R03337, EC 1.1.1.237). Catalysed by hydroxycarboxylate dehydrogenase B: QEZ52_05480.
(R)-3-(4-Hydroxyphenyl)lactate <=> 3-(4-Hydroxyphenyl)pyruvate. (R)-3-(4-Hydroxyphenyl)lactate + NADP+ <=> 3-(4-Hydroxyphenyl)pyruvate + NADPH + H+ (R03339, EC 1.1.1.237). Catalysed by hydroxycarboxylate dehydrogenase B: QEZ52_05480.
3,4-Dihydroxyphenylethyleneglycol <=> 3,4-Dihydroxymandelaldehyde. 3,4-Dihydroxyphenylethyleneglycol + NAD+ <=> 3,4-Dihydroxymandelaldehyde + NADH + H+ (R04880, EC 1.1.1.1). Catalysed by S-(hydroxymethyl)glutathione dehydrogenase / alcohol dehydrogenase: QEZ52_03645, QEZ52_17300.
